One subsystem of Path2Models BMID000000141635, a genome-scale metabolic model of Strongylocentrotus purpuratus: 24 reactions and 28 genes.
The model assigns no subsystems; reactions are grouped by the KEGG pathway of their KEGG reaction, so a group may be only a fragment of its pathway. Arrows are two-way because the pipeline did not curate directions.

- H(+) + 6-methylthiopurine + S-adenosyl-L-homocysteine <-> purine-6-thiol + S-adenosyl-L-methionine in the intracellular. S-Adenosyl-L-methionine:thiopurine S-methyltransferase (EC 2.1.1.67), encoded by LOC582278 or LOC753964. KEGG R03701, R08236.
- purine-6-thiol + 5-phosphoribosyl diphosphate <-> diphosphate(3-) + 6-Thioinosine 5'-monophosphate in the intracellular. 6-thioinosine 5'-monophosphate:diphosphate phospho-D-ribosyltransferase (EC 2.4.2.8), encoded by hprt1. KEGG R08237.
- H(+) + S-adenosyl-L-homocysteine + 6-Methylthioinosine-5'-monophosphate <-> S-adenosyl-L-methionine + 6-Thioinosine 5'-monophosphate in the intracellular. S-adenosyl-L-methionine:6-thioinosine 5'-monophosphate S-methyltransferase (EC 2.1.1.67), encoded by LOC582278 or LOC753964. KEGG R08239.
- H2O + 6-Thioinosine-5'-triphosphate <-> H(+) + diphosphate(3-) + 6-Thioinosine 5'-monophosphate in the intracellular. inosine triphosphate pyrophosphatase (EC 3.6.1.19), encoded by itpa. KEGG R08243.
- H2O + NAD(+) + 6-Thioinosine 5'-monophosphate <-> H(+) + NADH(2-) + 6-Thioxanthine 5'-monophosphate in the intracellular. 6-thioinosine 5'-monophosphate:NAD+ oxidoreductase (EC 1.1.1.205), encoded by LOC752101. KEGG R08240.
- H2O + ATP + L-glutamine zwitterion + 6-Thioxanthine 5'-monophosphate <-> 2 H(+) + diphosphate(3-) + AMP + L-glutamate + 6-Thioguanosine monophosphate in the intracellular. 6-thioxanthine 5'-monophosphate:L-glutamine amido-ligase (AMP-forming) (EC 6.3.5.2), encoded by gmps. KEGG R08244.
- H(+) + S-adenosyl-L-homocysteine + 6-Methylthioguanosine monophosphate <-> S-adenosyl-L-methionine + 6-Thioguanosine monophosphate in the intracellular. S-adenosyl-L-methionine:6-thioguanosine monophosphate S-methyltransferase (EC 2.1.1.67), encoded by LOC582278 or LOC753964. KEGG R08246.
- diphosphate(3-) + 6-Thioguanosine monophosphate <-> Thioguanine + 5-phosphoribosyl diphosphate in the intracellular. 6-thioguanosine monophosphate:diphosphate phospho-D-ribosyltransferase (EC 2.4.2.8), encoded by hprt1. KEGG R08245.
- 6-methylthiopurine + 5-phosphoribosyl diphosphate <-> diphosphate(3-) + 6-Methylthioinosine-5'-monophosphate in the intracellular. 6-methylthiopurine 5'-monophosphate ribonucleotide:diphosphate phospho-D-ribosyltransferase (EC 2.4.2.8), encoded by hprt1. KEGG R08238.
- 5-phosphoribosyl diphosphate + 5-FU <-> diphosphate(3-) + 5-Fluorouridine monophosphate in the intracellular. 5-fluorouridine monophosphate:diphosphate phospho-alpha-D-ribosyl-transferase (EC 2.4.2.10, 2.4.2.9), encoded by LOC580407. KEGG R08231.
- ATP + 5-fluorouridine <-> ADP + 5-Fluorouridine monophosphate in the intracellular. ATP:5-fluorouridine 5'-phosphotransferase (EC 2.7.1.48), encoded by uckl1 or LOC588945. KEGG R08232.
- 2 hydrogen peroxide + 6-Thiourate <-> purine-6-thiol + 2 H2O + 2 dioxygen in the intracellular. 6-mercaptopurin:oxygen oxidoreductase (EC 1.17.3.2), encoded by LOC576712. KEGG R08235.
- glutaraldehyde + 2 H2O + 2 an oxidized flavoprotein + NPC <-> 2 a reduced flavoprotein + 2 dioxygen + Irinotecan in the intracellular. R08257 (EC 1.14.14.1), encoded by LOC578821 or LOC579059 or LOC581116. KEGG R08257.
- APC <-> Irinotecan in the intracellular. R08256 (EC 1.14.14.1), encoded by LOC578821 or LOC579059 or LOC581116. KEGG R08256.
- 5-fluorouridine + phosphate <-> alpha-D-ribose 1-phosphate(2-) + 5-FU in the intracellular. 5-fluorouridine:phosphate alpha-D-ribosyltransferase (EC 2.4.2.3), encoded by LOC583868. KEGG R08229.
- 2-deoxy-alpha-D-ribose 1-phosphate(2-) + 5-FU <-> 5-fluoro-2'-deoxyuridine + phosphate in the intracellular. 5-fluorodeoxyuridine:phosphate deoxy-alpha-D-ribosyltransferase (EC 2.4.2.4), encoded by tymp. KEGG R08230.
- H(+) + F-dUMP + ADP <-> ATP + 5-fluoro-2'-deoxyuridine in the intracellular. ATP:5-fluorodeoxyuridine 5'-phosphotransferase (EC 2.7.1.21), encoded by tk1 or tk2. KEGG R08233.
- H(+) + NADPH + 5-FU <-> NADP(+) + 5,6-Dihydro-5-fluorouracil in the intracellular. 5,6-dihydro-5-fluorouracil:NADP+ 5-oxidoreductase (EC 1.3.1.1, 1.3.1.2), encoded by dpyd or dpyd. KEGG R08226.
- H2O + 5,6-Dihydro-5-fluorouracil <-> H(+) + 2-Fluoro-3-ureidopropionic acid in the intracellular. 5,6-dihydro-5-fluorouracil amidohydrolase (EC 3.5.2.2), encoded by LOC579662. KEGG R08227.
- 2 H(+) + H2O + 2-Fluoro-3-ureidopropionic acid <-> alpha-Fluoro-beta-alanine + CO(2) + NH4(+) in the intracellular. alpha-fluoro-beta-ureidopropionic acid amidohydrolase (EC 3.5.1.6), encoded by upb1. KEGG R08228.
- H(+) + H2O + 5'-Deoxy-5-fluorocytidine <-> NH4(+) + 5'-Deoxy-5-fluorouridine in the intracellular. 5'-deoxy-5-fluorocytidine aminohydrolase (EC 3.5.4.5), encoded by cda. KEGG R08221.
- 5-deoxy-alpha-D-ribose 1-phosphate(2-) + 5-FU <-> 5'-Deoxy-5-fluorouridine + phosphate in the intracellular. 5'-deoxy-5-fluorouridine:phosphate deoxy-alpha-D-ribosyltransferase (EC 2.4.2.4), encoded by tymp. KEGG R08222.
- H(+) + UDP + SN-38G <-> SN-38 + UDP-alpha-D-glucuronate(3-) in the intracellular. R08259 (EC 2.4.1.17), encoded by LOC578573 or LOC578628 or LOC592078 or LOC592958 or LOC593427 or LOC764059. KEGG R08259.
- H2O + SN-38G <-> D-glucopyranuronate + SN-38 in the intracellular. SN38 glucuronide glucuronosohydrolase (EC 3.2.1.31), encoded by gusb or gusb. KEGG R08260.

Genes: LOC582278, LOC753964, hprt1, gmps, itpa, LOC576712, LOC583868, tymp, dpyd, LOC579662, upb1, LOC580407, uckl1, LOC588945, tk1, tk2, LOC752101, cda, LOC578573, LOC578628, LOC592078, LOC592958, LOC593427, LOC764059, LOC578821, LOC579059, LOC581116, gusb

Subsystem: Drug metabolism - other enzymes